Pyrimidine degradation in Euhalothece natronophila Z-M001

Genome GCF_007904085.1 (Cyanobacteriota); 4 of 7 orthologous groups present.

- RidA, Enamine deaminase RidA (COG0251; EC 3.5.99.10): FRE64_RS08940 (WP_146295694.1, 130 aa)
  (1) 2-iminobutanoate + H2O = 2-oxobutanoate + NH4(+). (2) 2-iminopropanoate + H2O = pyruvate + NH4(+)
- NfnB, Malonic semialdehyde reductase (COG0778; EC 1.1.1.298): FRE64_RS01660 (WP_146294372.1, 507 aa), FRE64_RS15355 (WP_146297034.1, 221 aa)
  3-hydroxypropanoate + NADP(+) = 3-oxopropanoate + NADPH + H(+)
- YdfG, 3-hydroxy acid dehydrogenase (COG4221; 1.1.1.298;EC 1.1.1.381): FRE64_RS11720 (WP_146296412.1, 259 aa)
  3-hydroxypropanoate + NADP(+) = 3-oxopropanoate + NADPH + H(+); L-allo-threonine + NADP(+) = aminoacetone + CO2 + NADPH
- RutF, NADH-flavin reductase (COG1853; EC 1.5.1.42): FRE64_RS00210 (WP_146294115.1, 575 aa), FRE64_RS06325 (WP_146295178.1, 160 aa), FRE64_RS06950 (WP_222597896.1, 576 aa)
  FMNH2 + NAD(+) = FMN + NADH + 2 H(+)
Not found in this genome: SsuD (COG2141), PncA (COG1335), UraA (COG2233)
